Organism: Brassica oleracea var. oleracea
Source: Boleracea_oleraceaCyc enzyme list, placed on PMN pathways by enzyme name (computationally predicted pathway/genome database)

Reactions in order:
1. (R)-4'-phosphopantothenate + L-cysteine + CTP => (R)-4'-phosphopantothenoyl-L-cysteine + diphosphate + CMP + H+ (EC 6.3.2.5)
   enzyme: phosphopantothenoylcysteine synthetase, encoded by Bo9g184840, Bo2g002470
2. H+ + (R)-4'-phosphopantothenoyl-L-cysteine => 4'-phosphopantetheine + CO2 (EC 4.1.1.36)
   enzyme: 4'-phosphopantothenoylcysteine decarboxylase, encoded by Bo1g119000, Bo5g121300, Bo3g071370
3. H+ + 4'-phosphopantetheine + ATP => 3'-dephospho-CoA + diphosphate (EC 2.7.7.3)
   enzyme: pantetheine-phosphate adenylyltransferase, encoded by Bo7g011350, Bo9g186210, Bo9g026100
4. 3'-dephospho-CoA + ATP => coenzyme A + ADP + H+ (EC 2.7.1.24)
   enzyme: dephospho-CoA kinase, encoded by Bo3g040490

Genes (9): Bo9g184840, Bo2g002470, Bo1g119000, Bo5g121300, Bo3g071370, Bo7g011350, Bo9g186210, Bo9g026100, Bo3g040490

This is the pathway coenzyme A biosynthesis I (prokaryotic)

Identifier: COA-PWY
Synonyms: CoA biosynthesis
Pathway class: Coenzyme A Biosynthesis
Linked pathways: (R)-4'-phosphopantothenate -> phosphopantothenate biosynthesis I; 3'-dephospho-CoA -> citrate lyase activation
Evidence in the reference record: experimental

Summary (from the reference record of this pathway):
General background: Coenzyme A (CoA) is a cofactor of ubiquitous occurrence in plants, bacteria and animals needed in a large number of enzymatic reactions central to intermediary metabolism, including the oxidation of fatty acids, carbohydrates, and amino acids. Coenzyme A is the common acyl carrier in prokaryotic and eukaryotic cells required for a multitude of reactions for both biosynthetic and degradative pathways amongst others forming derivatives that are key intermediates in energy metabolism [PMID 16415216]. The biosynthesis of CoA is of equal importance with regard to its recognition as a target for antibacterial drug discovery and to the association of human neurodegenerative disorder with mutations in pantothenate kinase [PMID 15893380]. About the pathway: The biosynthesis of CoA is carried out from pantothenate in five enzymatic steps. All of the enzymes involved have been recently identified in Arabidopsis thaliana and the metabolic sequence confirmed in vitro by combining the recombinant enzymes [PMID 12860978]. Pantothenate kinase, the enzyme catalyzing the first step, phosphorylates 4'-phosphopantothenate to 4'-phosphopantothenate followed by the addition of cysteine resulting in the formation of (R)-4'-phospho-N-pantothenoylcysteine (PPC). PPC is decarboxylated in the next reaction to 4'-phosphopantetheine and then in two successive reactions converted to CoA by the enzymatic action of 4'-phosphopantetheine adenylyltransferase and dephospho-CoA kinase [PMID 12860978] [PMID 12614618]. The reactions in the biosynthetic route towards CoA parallel the reaction sequence obtained in bacteria but differ regarding the functionality of the involved enzymes. In plants every step is catalyzed by single monofunctional enzymes, whereas in bacteria and mammals bifunctional enzymes are employed [PMID 16415216].
